285080.3 (emmamglass/ProbioticsAndWomensHealth): genome-scale metabolic model of Cellulomonas septica
File 285080.3.sbml in the GitHub repository emmamglass/ProbioticsAndWomensHealth.

The model has 1315 reactions, 1429 metabolites and 1194 genes. Metabolites by compartment: cytosol 1381, extracellular 48.
The model file names no subsystems; reactions are grouped by the subsystem or pathway that their identifiers have in BiGG, VMH, KEGG or MetaCyc, so a group may be only a fragment of its pathway.

Subsystems (reactions, genes):
- Reactions with no subsystem: 105, 194
- Purine metabolism: 80, 119
- Pyrimidine metabolism: 73, 74
- Exchange and demand reactions: 49, 0
- Transport: 42, 0
- Fatty acid biosynthesis: 40, 25
- Glycolysis / Gluconeogenesis: 31, 62
- Metabolism of xenobiotics by cytochrome P450: 30, 13
- Glycine, serine and threonine metabolism: 29, 39
- Cysteine and methionine metabolism: 27, 30
- Porphyrin and chlorophyll metabolism: 25, 35
- Arginine and proline metabolism: 22, 38
- Pentose phosphate pathway: 22, 38
- Phenylalanine metabolism: 21, 38
- Starch and sucrose metabolism: 20, 49
- Galactose metabolism: 20, 29
- Glycerophospholipid metabolism: 20, 16
- Valine, leucine and isoleucine degradation: 19, 18
- Alanine, aspartate and glutamate metabolism: 19, 29
- Fructose and mannose metabolism: 18, 29
- Valine, leucine and isoleucine biosynthesis: 18, 14
- Fatty acid elongation: 18, 6
- Phenylalanine, tyrosine and tryptophan biosynthesis: 17, 23
- Nicotinate and nicotinamide metabolism: 16, 28
- Pyruvate metabolism: 15, 29
- Ubiquinone and other terpenoid-quinone biosynthesis: 15, 29
- Pentose and glucuronate interconversions: 15, 18
- One carbon pool by folate: 14, 13
- Methane metabolism: 13, 21
- Pantothenate and CoA biosynthesis: 13, 16
- Histidine metabolism: 13, 20
- Steroid hormone biosynthesis: 13, 3
- Tyrosine metabolism: 12, 15
- Drug metabolism - other enzymes: 12, 21
- Citrate cycle (TCA cycle): 12, 20
- Amino sugar and nucleotide sugar metabolism: 12, 14
- Terpenoid backbone biosynthesis: 12, 10
- Glyoxylate and dicarboxylate metabolism: 11, 26
- Chlorocyclohexane and chlorobenzene degradation: 11, 9
- Folate biosynthesis: 11, 12
- Glycerolipid metabolism: 10, 19
- Riboflavin metabolism: 10, 17
- Fatty Acid Degradation: 10, 19
- Tryptophan metabolism: 10, 10
- Limonene and pinene degradation: 10, 7
- Propanoate metabolism: 9, 9
- Benzoate degradation: 9, 13
- Thiamine metabolism: 9, 15
- Vitamin B6 metabolism: 9, 9
- Streptomycin biosynthesis: 8, 16
- Aminobenzoate degradation: 8, 10
- Sulfur metabolism: 8, 18
- Glutathione metabolism: 7, 10
- Chloroalkane and chloroalkene degradation: 7, 15
- Lysine biosynthesis: 7, 18
- Selenocompound metabolism: 7, 27
- Fluorobenzoate degradation: 7, 5
- Sphingolipid metabolism: 7, 15
- Inositol phosphate metabolism: 6, 8
- alpha-Linolenic acid metabolism: 6, 3
- Nitrogen metabolism: 6, 14
- Peptidoglycan biosynthesis: 6, 13
- Taurine and hypotaurine metabolism: 6, 5
- Xylene degradation: 6, 3
- Glucosinolate biosynthesis: 6, 1
- beta-Alanine metabolism: 5, 7
- Drug metabolism - cytochrome P450: 5, 11
- Biosynthesis of unsaturated fatty acids: 5, 17
- Carotenoid biosynthesis: 5, 3
- Biotin metabolism: 5, 7
- Lipopolysaccharide biosynthesis: 5, 5
- Arachidonic acid metabolism: 4, 2
- Ascorbate and aldarate metabolism: 4, 6
- Biosynthesis of type II polyketide products: 4, 5
- Geraniol degradation: 4, 2
- Butanoate metabolism: 4, 3
- fatty acid beta-oxidation II (peroxisome): 3, 5
- Cyanoamino acid metabolism: 3, 20
- D-Glutamine and D-glutamate metabolism: 3, 4
- Toluene degradation: 3, 5
- Carbon fixation in photosynthetic organisms: 3, 5
- Steroid degradation: 3, 5
- Monoterpenoid biosynthesis: 3, 1
- Phosphonate and phosphinate metabolism: 3, 3
- Lipoic acid metabolism: 3, 2
- phytyl diphosphate biosynthesis: 3, 1
- Naphthalene degradation: 2, 8
- Phenylpropanoid biosynthesis: 2, 21
- molybdenum cofactor biosynthesis: 2, 7
- Synthesis and degradation of ketone bodies: 2, 3
- Lysine degradation: 2, 4
- Biosynthesis of ansamycins: 2, 3
- Styrene degradation: 2, 5
- Penicillin and cephalosporin biosynthesis: 2, 6
- Aminoacyl-tRNA biosynthesis: 2, 4
- Caprolactam degradation: 2, 4
- D-Alanine metabolism: 2, 3
- C5-Branched dibasic acid metabolism: 2, 4
- Primary bile acid biosynthesis: 2, 1
- Tropane, piperidine and pyridine alkaloid biosynthesis: 2, 1
- Puromycin biosynthesis: 2, 2
- Retinol metabolism: 1, 7
- beta-alanine biosynthesis II: 1, 2
- superpathway of cytosolic glycolysis (plants), pyruvate dehydrogenase and TCA cycle: 1, 7
- 4-hydroxyphenylacetate degradation: 1, 1
- glycerol degradation V: 1, 7
- enterobacterial common antigen biosynthesis: 1, 2
- N-Glycan biosynthesis: 1, 3
- Butirosin and neomycin biosynthesis: 1, 3
- pyruvate fermentation to acetate and lactate I: 1, 12
- lactose degradation II: 1, 5
- superpathway of seleno-compound metabolism: 1, 2
- unsaturated, even numbered fatty acid beta-oxidation: 1, 1
- Ethylbenzene degradation: 1, 1
- Biosynthesis of 12-, 14- and 16-membered macrolides: 1, 1
- Carbon fixation pathways in prokaryotes: 1, 2
- Biosynthesis of vancomycin group antibiotics: 1, 1
- Glycosphingolipid biosynthesis - ganglio series: 1, 2
- Isoflavonoid biosynthesis: 1, 1
- superpathway of (Kdo)2-lipid A biosynthesis: 1, 1
- cyanate degradation: 1, 1
- Ether lipid metabolism: 1, 1
- rebeccamycin biosynthesis: 1, 1
- iron reduction and absorption: 1, 0
- L-asparagine biosynthesis II: 1, 0
- L-methionine biosynthesis IV (archaea): 1, 0
- nitrogen fixation I (ferredoxin): 1, 0

Biomass reaction Biomass Reaction: 0.4 Protein biosynthesis + 0.15 RNA transcription + 0.05 DNA replication + 0.05 Lipid + 0.2 Cofactor Pool + 20 H2O + 20 ATP => Biomass + 20 ADP + 20 Phosphate